EMBL GEMs Actinomadura rifamycini DSM 43936: Tyrosine, Tryptophan, and Phenylalanine Metabolism
Organism: Actinomadura rifamycini DSM 43936
19 reactions and 28 genes.
The model file names no subsystems; reactions are grouped by the subsystem or pathway that their identifiers have in BiGG, VMH, KEGG or MetaCyc, so a group may be only a fragment of its pathway.

1. 3-deoxy-D-arabino-heptulosonate 7-phosphate synthetase (DDPA), EC 2.5.1.54
   D-Erythrose 4-phosphate + H2O + Phosphoenolpyruvate → 2-Dehydro-3-deoxy-D-arabino-heptonate 7-phosphate + Phosphate  (cytosol)
   Genes: WP_026405739.1 or WP_084550135.1

2. 3-dehydroquinate synthase (DHQS), EC 4.2.3.4
   2-Dehydro-3-deoxy-D-arabino-heptonate 7-phosphate → 3-Dehydroquinate + Phosphate  (cytosol)
   Genes: WP_034521638.1 or WP_084550747.1

3. 3-dehydroquinate dehydratase, irreversible (DHQTi), EC 4.2.1.10
   3-Dehydroquinate → 3-Dehydroshikimate + H2O  (cytosol)
   Genes: WP_026404033.1 or WP_051300759.1

4. Shikimate dehydrogenase (SHK3Dr), EC 1.1.1.282
   3-Dehydroshikimate + H+ + NADPH ⇌ NADP+ + Shikimate  (cytosol)
   Genes: WP_026404009.1 or WP_026404186.1

5. Shikimate kinase (SHKK), EC 2.7.1.71
   ATP + Shikimate → ADP + H+ + Shikimate 5-phosphate  (cytosol)
   Genes: WP_026405812.1

6. 3-phosphoshikimate 1-carboxyvinyltransferase (PSCVT), EC 2.5.1.19
   Phosphoenolpyruvate + Shikimate 5-phosphate ⇌ 5-O-(1-Carboxyvinyl)-3-phosphoshikimate + Phosphate  (cytosol)
   Genes: WP_026401233.1 or WP_084551240.1

7. Chorismate synthase (CHORS), EC 4.2.3.5
   5-O-(1-Carboxyvinyl)-3-phosphoshikimate → Chorismate + Phosphate  (cytosol)
   Genes: WP_026405811.1

8. Anthranilate synthase (ANS), EC 4.1.3.27
   Chorismate + L-Glutamine → Anthranilate + L-Glutamate + H+ + Pyruvate  (cytosol)
   Genes: WP_026404709.1 or WP_026406181.1 or (WP_026404709.1 and WP_084550880.1)

9. Anthranilate phosphoribosyltransferase (ANPRT), EC 2.4.2.18
   Anthranilate + 5-Phospho-alpha-D-ribose 1-diphosphate → Diphosphate + N-(5-Phospho-D-ribosyl)anthranilate  (cytosol)
   Genes: WP_026404709.1 or WP_026405711.1

10. Phosphoribosylanthranilate isomerase (irreversible) (PRAIi), EC 5.3.1.24
   N-(5-Phospho-D-ribosyl)anthranilate → 1-(2-Carboxyphenylamino)-1-deoxy-D-ribulose 5-phosphate  (cytosol)
   Genes: WP_026405857.1

11. Indole-3-glycerol-phosphate synthase (IGPS), EC 4.1.1.48
   1-(2-Carboxyphenylamino)-1-deoxy-D-ribulose 5-phosphate + H+ → C'-(3-Indolyl)-glycerol 3-phosphate + CO2 + H2O  (cytosol)
   Genes: WP_026405872.1

12. Tryptophan synthase (indoleglycerol phosphate) (TRPS1), EC 4.2.1.20
   C'-(3-Indolyl)-glycerol 3-phosphate + L-Serine → Glyceraldehyde 3-phosphate + H2O + L-Tryptophan  (cytosol)
   Genes: WP_026405873.1 and WP_026405874.1

13. Tryptophan synthase (indoleglycerol phosphate) (TRPS3), EC 4.2.1.20
   C'-(3-Indolyl)-glycerol 3-phosphate → Glyceraldehyde 3-phosphate + Indole  (cytosol)
   Genes: WP_026405873.1 and WP_026405874.1

14. Tryptophan synthase (indole) (TRPS2), EC 4.2.1.20
   Indole + L-Serine → H2O + L-Tryptophan  (cytosol)
   Genes: WP_026401507.1 or (WP_026405873.1 and WP_026405874.1)

15. Phenylalanine transaminase (PHETA1), EC 2.6.1.9
   2-Oxoglutarate + L-Phenylalanine ⇌ L-Glutamate + Phenylpyruvate  (cytosol)
   Genes: WP_026404232.1 or WP_026406266.1 or WP_051301593.1 or WP_084549853.1 or WP_084550719.1

16. Tyrosine transaminase (TYRTA), EC 2.6.1.1, 2.6.1.5, 2.6.1.57
   2-Oxoglutarate + L-Tyrosine ⇌ 3-(4-Hydroxyphenyl)pyruvate + L-Glutamate  (cytosol)
   Genes: WP_026404232.1 or WP_026406266.1 or WP_051301593.1

17. Chorismate mutase (CHORM), EC 5.4.99.5
   Chorismate → Prephenate  (cytosol)
   Genes: WP_026405924.1

18. Prephenate dehydrogenase (PPND), EC 1.3.1.12
   NAD+ + Prephenate → 3-(4-Hydroxyphenyl)pyruvate + CO2 + NADH  (cytosol)
   Genes: WP_084551240.1

19. Prephenate dehydratase (PPNDH), EC 4.2.1.91
   H+ + Prephenate → CO2 + H2O + Phenylpyruvate  (cytosol)
   Genes: WP_026404843.1

Genes: WP_026404709.1, WP_026405711.1, WP_026406181.1, WP_084550880.1, WP_026405924.1, WP_026405811.1, WP_026405739.1, WP_084550135.1, WP_034521638.1, WP_084550747.1, WP_026404033.1, WP_051300759.1, WP_026405872.1, WP_026404232.1, WP_026406266.1, WP_051301593.1, WP_084549853.1, WP_084550719.1, WP_084551240.1, WP_026404843.1, WP_026405857.1, WP_026401233.1, WP_026404009.1, WP_026404186.1, WP_026405812.1, WP_026405873.1, WP_026405874.1, WP_026401507.1